Coenzyme metabolism > thiamine pyrophosphate biosynthesis > hydroxymethylpyrimidine diphosphate biosynthesis > hydroxymethylpyrimidine phosphate synthase (ThiC)
Acer truncatum, MapMan bin assignment (PLAZA 5.0)

Identifier: 7.2.1.1
Parent bin: Coenzyme metabolism > thiamine pyrophosphate biosynthesis > hydroxymethylpyrimidine diphosphate biosynthesis

Genes assigned to this bin (1):
- Atru.chr3.4272
